# beta-Alanine metabolism - Janibacter melonis
KEGG pathway jme00410
Organism: Janibacter melonis (Prokaryotes > Bacteria > Actinomycetota > Janibacter)
Projected from a reference pathway through KEGG orthologs, so not all of it need apply to this organism.
Class: Metabolism > Metabolism of other amino acids

## Reactions
Propanoyl-CoA <=> Propenoyl-CoA. Propanoyl-CoA + Oxygen <=> Propenoyl-CoA + Hydrogen peroxide (R12356, EC 1.3.3.6). Catalysed by acyl-CoA oxidase: EEW87_007960.
Propenoyl-CoA <=> 3-Hydroxypropionyl-CoA. 3-Hydroxypropionyl-CoA <=> Propenoyl-CoA + H2O (R03045, EC 4.2.1.17). Catalysed by enoyl-CoA hydratase: EEW87_010405.
3-Oxopropanoate => Acetyl-CoA. 3-Oxopropanoate + CoA + NAD+ <=> Acetyl-CoA + CO2 + NADH + H+ (R00705, EC 1.2.1.18, 1.2.1.27). Catalysed by malonate-semialdehyde dehydrogenase (acetylating) / methylmalonate-semialdehyde dehydrogenase: mmsA (EEW87_014895).
3-Oxopropanoate => Acetyl-CoA. 3-Oxopropanoate + CoA + NADP+ <=> Acetyl-CoA + CO2 + NADPH + H+ (R00706, EC 1.2.1.18). Catalysed by malonate-semialdehyde dehydrogenase (acetylating) / methylmalonate-semialdehyde dehydrogenase: mmsA.
beta-Alanine <=> 3-Oxopropanoate. beta-Alanine + 2-Oxoglutarate <=> 3-Oxopropanoate + L-Glutamate (R00908, EC 2.6.1.19, 2.6.1.55). Catalysed by 4-aminobutyrate aminotransferase / (S)-3-amino-2-methylpropionate transaminase / 5-aminovalerate transaminase: gabT (EEW87_013300); taurine---2-oxoglutarate transaminase: EEW87_000570.
beta-Alanine => Pantothenate. ATP + (R)-Pantoate + beta-Alanine <=> AMP + Diphosphate + Pantothenate (R02473, EC 6.3.2.1). Catalysed by pantoate--beta-alanine ligase: EEW87_002655.
L-Aspartate => beta-Alanine. L-Aspartate <=> beta-Alanine + CO2 (R00489, EC 4.1.1.11). Catalysed by aspartate 1-decarboxylase: EEW87_002660.
